Acetyl-CoA biosynthesis in Gardnerella vaginalis

Class: Metabolic intermediate biosynthesis. Proteins placed by automatic annotation (unreviewed entries).

Sub-pathway: acetyl-CoA from acetate
Step 1 of 2: acetate kinase (EC 2.7.2.1). Genes: ackA (AXE76_01005, A0A3E1IQ71)
  acetate + ATP = acetyl phosphate + ADP [RHEA:11352]
